EMBL GEMs Luteimonas abyssi XH031: Valine, leucine and isoleucine degradation
Organism: Luteimonas abyssi XH031
4 reactions and 3 genes.
The model file names no subsystems; reactions are grouped by the subsystem or pathway that their identifiers have in BiGG, VMH, KEGG or MetaCyc, so a group may be only a fragment of its pathway.

reaction | equation | compartment | EC | gene rule | PMID
ECOAH12: 3-hydroxyacyl-CoA dehydratase (3-hydroxyisobutyryl-CoA) (mitochondria) | H2O + 2-Methylprop-2-enoyl-CoA => (S)-3-Hydroxyisobutyryl-CoA | cytosol | 4.2.1.17 | - | -
ECOAH9ir: 2 Methylprop 2 enoyl CoA  2 Methylbut 2 enoyl CoA | H2O + Trans-2-Methylbut-2-enoyl-CoA <=> (S)-3-Hydroxy-2-methylbutyryl-CoA | cytosol | 4.2.1.17 | WP_058836012.1 | -
HACD9: 3 hydroxyacyl CoA dehydrogenase  2 Methylacetoacetyl CoA | NAD+ + (S)-3-Hydroxy-2-methylbutyryl-CoA <=> H+ + NADH + 2-Methyl-3-acetoacetyl-CoA | cytosol | 1.1.1.35 | WP_058834570.1 | -
MACCOAT: 2-Methylacetyl-CoA thiolase | CoA + 2-Methyl-3-acetoacetyl-CoA => Acetyl-CoA + Propanoyl-CoA | cytosol | 2.3.1.9 | WP_058834569.1 | -